Organism: Candidatus Tokpelaia hoelldobleri. Proteins placed by automatic annotation (unreviewed entries).

Member: anhydro-N-acetylmuramic acid kinase (EC 2.7.1.170). Genes: anmK (BHV28_09320, A0A1U9JUV1)
  1,6-anhydro-N-acetyl-beta-muramate + ATP + H2O = N-acetyl-D-muramate 6-phosphate + ADP + H(+) [RHEA:24952]
Member: N-acetylmuramic acid 6-phosphate etherase (EC 4.2.1.126). Genes: murQ (BHV28_11580, A0A1U9JVE2)
  N-acetyl-D-muramate 6-phosphate + H2O = N-acetyl-D-glucosamine 6-phosphate + (R)-lactate [RHEA:26410]

Pathway: 1,6-anhydro-N-acetylmuramate degradation (amino-sugar metabolism) in Candidatus Tokpelaia hoelldobleri.
